A KEGG organism pathway
Organism: Pseudodesulfovibrio aespoeensis (Prokaryotes > Bacteria > Thermodesulfobacteriota > Pseudodesulfovibrio)
The steps and any description are KEGG's general ones. This genome's genes are matched to them by orthology.

Reaction sequence 1:
Step 1: UMP <=> UDP. ATP + UMP <=> ADP + UDP (R00158, EC 2.7.4.22). Catalysed by uridylate kinase: Daes_2182.
Step 2: UDP <=> UTP. ATP + UDP <=> ADP + UTP (R00156, EC 2.7.4.6). Catalysed by nucleoside-diphosphate kinase: Daes_1508.
Step 3: UTP => CTP. ATP + UTP + Ammonia <=> ADP + Orthophosphate + CTP (R00571, EC 6.3.4.2). Catalysed by CTP synthase: Daes_1469. Alternatively: ATP + UTP + L-Glutamine + H2O <=> ADP + Orthophosphate + CTP + L-Glutamate (R00573, EC 6.3.4.2). Catalysed by CTP synthase: Daes_1469.
Step 4: CTP <=> CDP. ATP + CDP <=> ADP + CTP (R00570, EC 2.7.4.6). Catalysed by nucleoside-diphosphate kinase: Daes_1508.

Reaction sequence 2:
Step 1: L-Glutamine => Carbamoyl phosphate. 2 ATP + L-Glutamine + HCO3- + H2O <=> 2 ADP + Orthophosphate + L-Glutamate + Carbamoyl phosphate (R00575, EC 6.3.5.5). Catalysed by carbamoyl-phosphate synthase large subunit: Daes_1204; carbamoyl-phosphate synthase small subunit: Daes_2279.
Step 2: Carbamoyl phosphate => N-Carbamoyl-L-aspartate. Carbamoyl phosphate + L-Aspartate <=> Orthophosphate + N-Carbamoyl-L-aspartate (R01397, EC 2.1.3.2). Catalysed by aspartate carbamoyltransferase catalytic subunit: Daes_3196.
Step 3: N-Carbamoyl-L-aspartate <=> (S)-Dihydroorotate. (S)-Dihydroorotate + H2O <=> N-Carbamoyl-L-aspartate (R01993, EC 3.5.2.3). Catalysed by dihydroorotase: Daes_3195.
Step 4: (S)-Dihydroorotate <=> Orotate. (S)-Dihydroorotate + NAD+ <=> Orotate + H+ + NADH (R01869, EC 1.3.1.14). Catalysed by dihydroorotate dehydrogenase electron transfer subunit: Daes_1211; dihydroorotate dehydrogenase (NAD+) catalytic subunit: Daes_1212.
Step 5: Orotate + 5-Phospho-alpha-D-ribose 1-diphosphate <=> Orotidine 5'-phosphate. Orotidine 5'-phosphate + Diphosphate <=> Orotate + 5-Phospho-alpha-D-ribose 1-diphosphate (R01870, EC 2.4.2.10). Catalysed by orotate phosphoribosyltransferase: Daes_2507.
Step 6: Orotidine 5'-phosphate => UMP. Orotidine 5'-phosphate <=> UMP + CO2 (R00965, EC 4.1.1.23). Catalysed by orotidine-5'-phosphate decarboxylase: Daes_2312.

Reaction sequence 3:
Step 1: UDP => dUDP. dUDP + Thioredoxin disulfide + H2O <=> Thioredoxin + UDP (R02018, EC 1.17.4.1). Catalysed by ribonucleoside-diphosphate reductase alpha chain: Daes_3096.
Step 2: dUDP <=> dUTP. ATP + dUDP <=> ADP + dUTP (R02331, EC 2.7.4.6). Catalysed by nucleoside-diphosphate kinase: Daes_1508.
Step 3: dUTP => dUMP. dUTP + H2O <=> dUMP + Diphosphate (R02100, EC 3.6.1.23). Catalysed by dUTP diphosphatase: Daes_1520.
Step 4: dUMP => dTMP. 5,10-Methylenetetrahydrofolate + dUMP + NADPH + H+ <=> Tetrahydrofolate + dTMP + NADP+ (R06613, EC 2.1.1.148). Catalysed by thymidylate synthase (FAD): Daes_2190.
Step 5: dTMP => dTDP. ATP + dTMP <=> ADP + dTDP (R02094, EC 2.7.4.9). Catalysed by dTMP kinase: Daes_1749.
Step 6: dTDP <=> dTTP. ATP + dTDP <=> ADP + dTTP (R02093, EC 2.7.4.6). Catalysed by nucleoside-diphosphate kinase: Daes_1508.

Reaction sequence 4:
Step 1: ADP => dADP. dADP + Thioredoxin disulfide + H2O <=> Thioredoxin + ADP (R02017, EC 1.17.4.1). Catalysed by ribonucleoside-diphosphate reductase alpha chain: Daes_3096.
Step 2: dADP => dATP. ATP + dADP <=> ADP + dATP (R01137, EC 2.7.4.6). Catalysed by nucleoside-diphosphate kinase: Daes_1508.
Step 3: New starting compound: GDP => dGDP. dGDP + Thioredoxin disulfide + H2O <=> GDP + Thioredoxin (R02019, EC 1.17.4.1). Catalysed by ribonucleoside-diphosphate reductase alpha chain: Daes_3096.
Step 4: dGDP => dGTP. ATP + dGDP <=> ADP + dGTP (R01857, EC 2.7.4.6). Catalysed by nucleoside-diphosphate kinase: Daes_1508.
Step 5: New starting compound: CDP => dCDP. dCDP + Thioredoxin disulfide + H2O <=> Thioredoxin + CDP (R02024, EC 1.17.4.1). Catalysed by ribonucleoside-diphosphate reductase alpha chain: Daes_3096.
Step 6: dCDP <=> dCTP. ATP + dCDP <=> ADP + dCTP (R02326, EC 2.7.4.6). Catalysed by nucleoside-diphosphate kinase: Daes_1508.
Step 7: New starting compound: UDP => dUDP. Reaction R02018 (Daes_3096), as in step 1 of reaction sequence 3.
Step 8: dUDP <=> dUTP. Reaction R02331 (Daes_1508), as in step 2 of reaction sequence 3.

Further reactions:
- Uracil => UMP. UMP + Diphosphate <=> Uracil + 5-Phospho-alpha-D-ribose 1-diphosphate (R00966, EC 2.4.2.9). Catalysed by uracil phosphoribosyltransferase: Daes_2339; pyrimidine operon attenuation protein / uracil phosphoribosyltransferase: Daes_2843.
- UMP => Uridine. UMP + H2O <=> Uridine + Orthophosphate (R00963, EC 3.1.3.5). Catalysed by 5'/3'-nucleotidase: Daes_1747; 5'-nucleotidase / UDP-sugar diphosphatase: Daes_2586.
- Uridine <=> Uracil. Uridine + Orthophosphate <=> Uracil + alpha-D-Ribose 1-phosphate (R01876, EC 2.4.2.2). Catalysed by purine/pyrimidine-nucleoside phosphorylase: Daes_2588.
- dUMP => dUDP. ATP + dUMP <=> ADP + dUDP (R02098, EC 2.7.4.9). Catalysed by dTMP kinase: Daes_1749.
- dUMP => Deoxyuridine. dUMP + H2O <=> Deoxyuridine + Orthophosphate (R02102, EC 3.1.3.5). Catalysed by 5'/3'-nucleotidase: Daes_1747; 5'-nucleotidase / UDP-sugar diphosphatase: Daes_2586.
- Deoxyuridine <=> Uracil. Deoxyuridine + Orthophosphate <=> Uracil + 2-Deoxy-D-ribose 1-phosphate (R02484, EC 2.4.2.4). Catalysed by thymidine phosphorylase: Daes_1838.
- dTMP => Thymidine. dTMP + H2O <=> Thymidine + Orthophosphate (R01569, EC 3.1.3.5). Catalysed by 5'/3'-nucleotidase: Daes_1747; 5'-nucleotidase / UDP-sugar diphosphatase: Daes_2586.
- Thymidine <=> Thymine + 2-Deoxy-D-ribose 1-phosphate. Thymidine + Orthophosphate <=> Thymine + 2-Deoxy-D-ribose 1-phosphate (R01570, EC 2.4.2.2, 2.4.2.4). Catalysed by thymidine phosphorylase: Daes_1838; purine/pyrimidine-nucleoside phosphorylase: Daes_2588.
- dTTP => dTMP. dTTP + H2O <=> dTMP + Diphosphate (R11323, EC 3.6.1.9, 3.6.1.-). Catalysed by nucleoside triphosphate diphosphatase: Daes_2109; nucleoside triphosphate pyrophosphatase: Daes_1425.
- UTP => UMP. UTP + H2O <=> UMP + Diphosphate (R00662, EC 3.6.1.9, 3.6.1.-). Catalysed by nucleoside triphosphate diphosphatase: Daes_2109; nucleoside triphosphate pyrophosphatase: Daes_1425.
- UTP => dUTP. UTP + Formate <=> dUTP + CO2 + H2O (R11635, EC 1.1.98.6). Catalysed by ribonucleoside-triphosphate reductase (formate): Daes_0971, Daes_2498.
- CTP => CMP. CTP + H2O <=> CMP + Diphosphate (R00515, EC 3.6.1.9, 3.6.1.-). Catalysed by nucleoside triphosphate diphosphatase: Daes_2109; nucleoside triphosphate pyrophosphatase: Daes_1425.
- Cytosine => Uracil. Cytosine + H2O <=> Uracil + Ammonia (R00974, EC 3.5.4.1). Catalysed by cytosine/creatinine deaminase: Daes_2101.
- Cytosine <=> Cytidine. Cytidine + Orthophosphate <=> Cytosine + alpha-D-Ribose 1-phosphate (R02296, EC 2.4.2.2). Catalysed by purine/pyrimidine-nucleoside phosphorylase: Daes_2588.
- CMP => Cytidine. CMP + H2O <=> Cytidine + Orthophosphate (R00511, EC 3.1.3.5). Catalysed by 5'/3'-nucleotidase: Daes_1747; 5'-nucleotidase / UDP-sugar diphosphatase: Daes_2586.
- CMP <=> CDP. ATP + CMP <=> ADP + CDP (R00512, EC 2.7.4.25). Catalysed by CMP/dCMP kinase: Daes_3017.
- dCMP => dUMP. dCMP + H2O <=> dUMP + Ammonia (R01663, EC 3.5.4.12). Catalysed by dCMP deaminase: Daes_2812.
- dCMP => Deoxycytidine. dCMP + H2O <=> Deoxycytidine + Orthophosphate (R01664, EC 3.1.3.5). Catalysed by 5'/3'-nucleotidase: Daes_1747; 5'-nucleotidase / UDP-sugar diphosphatase: Daes_2586.
- dCMP <=> dCDP. ATP + dCMP <=> ADP + dCDP (R01665, EC 2.7.4.25). Catalysed by CMP/dCMP kinase: Daes_3017.
- 2'-Deoxy-5-hydroxymethylcytidine-5'-diphosphate => 2'-Deoxy-5-hydroxymethylcytidine-5'-triphosphate. 2'-Deoxy-5-hydroxymethylcytidine-5'-diphosphate + ATP <=> 2'-Deoxy-5-hydroxymethylcytidine-5'-triphosphate + ADP (R00139, EC 2.7.4.6). Catalysed by nucleoside-diphosphate kinase: Daes_1508.
- Deoxycytidine => Deoxyuridine. Deoxycytidine + H2O <=> Deoxyuridine + Ammonia (R02485, EC 3.5.4.5). Catalysed by cytidine deaminase: Daes_1839.
- Cytidine => Uridine. Cytidine + H2O <=> Uridine + Ammonia (R01878, EC 3.5.4.5). Catalysed by cytidine deaminase: Daes_1839.
- CTP => dCTP. CTP + Formate <=> dCTP + CO2 + H2O (R11636, EC 1.1.98.6). Catalysed by ribonucleoside-triphosphate reductase (formate): Daes_0971, Daes_2498.
- 5-Methylcytosine => Thymine. 5-Methylcytosine + H2O <=> Thymine + Ammonia (R01411, EC 3.5.4.1). Catalysed by cytosine/creatinine deaminase: Daes_2101.
- 2',3'-Cyclic UMP => 3'-UMP. 2',3'-Cyclic UMP + H2O <=> 3'-UMP (R03538, EC 3.1.4.16). Catalysed by 2',3'-cyclic-nucleotide 2'-phosphodiesterase: Daes_3102.
- 3'-UMP => Uridine. 3'-UMP + H2O <=> Uridine + Orthophosphate (R01877, EC 3.1.3.6). Catalysed by 5'/3'-nucleotidase: Daes_1747.
- 2',3'-Cyclic CMP => 3'-CMP. 2',3'-Cyclic CMP + H2O <=> 3'-CMP (R03929, EC 3.1.4.16). Catalysed by 2',3'-cyclic-nucleotide 2'-phosphodiesterase: Daes_3102.
- 3'-CMP => Cytidine. 3'-CMP + H2O <=> Cytidine + Orthophosphate (R02370, EC 3.1.3.6). Catalysed by 5'/3'-nucleotidase: Daes_1747.

This pathway is Pyrimidine metabolism - Pseudodesulfovibrio aespoeensis.
KEGG pathway das00240
Class: Metabolism > Nucleotide metabolism

Modules complete in this genome:
- Pyrimidine ribonucleotide biosynthesis, UMP => UDP/UTP,CDP/CTP (M00052)
